# Amyotrophic lateral sclerosis - Mus caroli (Ryukyu mouse)
KEGG pathway mcal05014
Organism: Mus caroli (Ryukyu mouse) (Eukaryotes > Animals > Mammals > Rodents)
The steps and any description are KEGG's general ones. This genome's genes are matched to them by orthology.
Class: Human Diseases > Neurodegenerative disease

Interactions and regulation (reference wiring, genes placed by orthology):
  Key: -> activation, -| inhibition, => induced expression, =| repressed expression, --- binding, -+- dissociation, ..> indirect effect, -/- lost interaction, ... state change.
  Apaf1 -> Casp9
  Casp9 -> Casp3
  Tardbp -| ND1 group (ND1, ND2, ND3, ND4, ND4L, ND5, ND6, Ndufv1, Ndufv2, Ndufv3, Ndufa1, Ndufa2, Ndufa3, Coxfa4, Coxfa4l2, Ndufa5, Ndufa6, Ndufa7, Ndufa8, Ndufa9, Ndufa10, Ndufab1, Ndufa11, Ndufa12, Ndufa13, Ndufb1, Ndufb2, Ndufb3, Ndufb4, Ndufb5, Ndufb6, Ndufb7, Ndufb8, Ndufb9, Ndufb10, Ndufb11, Ndufs1, Ndufs2, Ndufs3, Ndufs4, Ndufs5, Ndufs6, Ndufs7, Ndufs8, Ndufc1, Ndufc2)
  Bcl2l1 -/- Cycs/110303728 [CYC]/110309371 [CYC]
  Cycs/110303728 [CYC]/110309371 [CYC] -> Casp9
  Bax -> Cycs/110303728 [CYC]/110309371 [CYC] (indirect effect)
  Bad -> Cycs/110303728 [CYC]/110309371 [CYC] (indirect effect)
  Bcl2 --- Sod1
  Sod1 -> Superoxide/Hydrogen peroxide/Peroxynitrite
  Sod1 -| Bcl2; Tomm40/Tomm40l; Vdac1/110294695 [VDAC1]
  Sod1 -| Sdha group (Sdha, Sdhb, Sdhc, Sdhd); COX3 group (COX3, COX1, COX2, Cox4i2, Cox4i1, Cox5a, Cox5b, Cox6a1, Cox7c, Cox8a, 110299481 [COX8]) (indirect effect)
  Superoxide/Hydrogen peroxide/Peroxynitrite -| Slc1a2
  Bcl2 -/- Cycs/110303728 [CYC]/110309371 [CYC]
  Als2 --- Rac1
  Als2 -/- Rab5a
  Nos2 -> Nitric oxide
  Pink1 -> Prkn
  the complex of Tbk1 + Tank -> Smcr8 (phosphorylation)
  the complex of Tbk1 + Tank -/- Optn; Sqstm1/110302322 [SQSTM1]
  Sqstm1/110302322 [SQSTM1] -/- Map1lc3b/Map1lc3a
  Optn -/- Map1lc3b/Map1lc3a
  Mtor -| the complex of Ulk1/Ulk2 + Atg13 + Rb1cc1 + Atg101 (phosphorylation)
  the complex of C9orf72 + Wdr41 + Smcr8 -> Rab8a/Rab39b
  Rab1a -/- C9orf72
  C9orf72 -/- the complex of Ulk1/Ulk2 + Atg13 + Rb1cc1 + Atg101
  Ambra1 -> the complex of Becn1 + Pik3r4 + Nrbf2 + Pik3c3 + Atg14 (phosphorylation)
  the complex of Becn1 + Pik3r4 + Nrbf2 + Pik3c3 + Atg14 -> 1-Phosphatidyl-1D-myo-inositol 3-phosphate
  1-Phosphatidyl-1D-myo-inositol 3-phosphate -> Wipi2/Wipi1
  Atg2a/Atg2b --- Wipi2/Wipi1
  Sod1 -| the complex of Psma6 group (Psma6, Psma2, Psma4, Psma8, Psma7, Psma5, Psma1, Psma3, Psmb6, Psmb7, Psmb3, Psmb2, Psmb5, Psmb1, Psmb4, 110291927 [PSMB1]) + Psmc2 group (Psmc2, Psmc1, Psmc4, Psmc6, Psmc3, Psmc5, Psmd2, Psmd1, Psmd3, Psmd9, Psmd12, Psmd11, Psmd6, Psmd7, Psmd13, Psmd4, Psmd14, Psmd8, Adrm1, Sem1, 110296731 [PSMC1], 110310149 [PSMD8]) (phosphorylation)
  Sod1 -/- Ppp3ca group (Ppp3ca, Ppp3cb, Ppp3cc, Ppp3r2, Ppp3r1)
  Sod1 -| Derl1
  Ppp3ca group -/- Tardbp
  Tardbp -| the complex of Psma6 group + Psmc2 group (indirect effect)
  the complex of Ulk1/Ulk2 + Atg13 + Atg101 -> the complex of Becn1 + Pik3r4 + Nrbf2 + Pik3c3 + Atg14 (phosphorylation)
  Ncbp1 --- RNA
  Alyref group (Alyref, 110288243 [THOC4], 110288362 [THOC4], 110289025 [THOC4], 110299590 [THOC4]) --- RNA
  Nxt2/Nxt1 --- RNA
  Srsf3/Srsf7 --- RNA
  the complex of Prkn + Hdac6 -> Tardbp (ubiquitination)
  Tardbp -/- RNA
  Fus -/- RNA
  Atxn2/Atxn2l -/- RNA
  Hnrnpa1 group (Hnrnpa1, Hnrnpa3, Hnrnpa2b1, 110287357 [HNRNPA1_3], 110290303 [HNRNPA1_3]) -/- RNA
  L-Glutamate -> Gria1 group (Gria1, Gria2, Grin1, Grin2a, Grin2b, Grin2c, Grin2d)
  Sod1 -| Hspa5 (phosphorylation)
  Hspa5 -| Atf6; Ern1; Eif2ak3 (phosphorylation)
  Ern1 -> Xbp1; Traf2
  Traf2 -> Map3k5; 110302047 [CASP12]
  Atf6 => Ddit3
  Eif2ak3 -> Eif2s1
  Eif2s1 -> Atf4
  Atf4 => Ddit3
  Chchd10 -/- Tardbp
  Vapb -| Atf6 (phosphorylation)
  Tnf -> Tnfrsf1a/Tnfrsf1b
  Tnfrsf1a/Tnfrsf1b -> Daxx
  Daxx -> Map3k5
  Map3k5 -> Map2k3; Map2k6 (phosphorylation)
  Map2k6 -> Mapk12 group (Mapk12, Mapk11, Mapk14, Mapk13) (phosphorylation)
  Mapk12 group phosphorylates Nefl, Nefm and Nefh
  Nefh -| Kif5b group (Kif5b, Kif5a, Kif5c, Klc2, Klc3, Klc1, Klc4)
  Nefm -| Kif5b group
  Nefl -| Kif5b group
  Map2k3 -> Mapk12 group (phosphorylation)
  Nos1 -> Nitric oxide
  Nrg1 group (Nrg1, Nrg2, Nrg3, Nrg4) -/- Erbb4
  Copper -> Sod1
  Sod1 -> Hydrogen peroxide
  Gpx7 group (Gpx7, Gpx1, Gpx3, Gpx2, Gpx8, Gpx6, Gpx5) -> H2O
  Cat -> H2O
  Sod1 -> Hydroxyl radical
  Hydroxyl radical -| Nefl; Nefm; Nefh
  Sod1 -| Nefl
  Prph --- Nefl; Nefm; Nefh
  Sod1 -| the complex of Hap1 + Dctn1 group (Dctn1, Dctn2, Dctn3, Dctn4, Dctn5, Dctn6, Actr1a, Actr1b, Actr10) + Dnah10 group (Dnah10, Dnah6, Dnah3, Dnah17, Dnah2, Dnah9, Dnah11, Dnah1, Dnah12, Dnah5, Dnah14, Dnah8, Dnali1, Dnai1, Dnai2, Dnal1, Dnal4, 110288425 [DNAH], 110295232 [DNAH])

Genes:
  Sdha (110307604): succinate dehydrogenase [ubiquinone] flavoprotein subunit, mitochondrial [K00234; EC 1.3.5.1]
  Sdhb (110293052): succinate dehydrogenase [ubiquinone] iron-sulfur subunit, mitochondrial isoform X1 [K00235; EC 1.3.5.1]
  Sdhc (110293546): succinate dehydrogenase cytochrome b560 subunit, mitochondrial [K00236]
  Sdhd (110302243): succinate dehydrogenase [ubiquinone] cytochrome b small subunit, mitochondrial [K00237]
  Uqcrfs1 (110307963): ubiquinol-cytochrome c reductase iron-sulfur subunit [K00411; EC 7.1.1.8]
  CYTB (20832254): ubiquinol-cytochrome c reductase cytochrome b subunit [K00412]
  Cyc1 (110310287): ubiquinol-cytochrome c reductase cytochrome c1 subunit [K00413]
  Uqcrc1 (110301545): cytochrome b-c1 complex subunit 1, mitochondrial [K00414]
  Uqcrc2 (110298142): cytochrome b-c1 complex subunit 2, mitochondrial [K00415]
  Uqcrh (110292166): ubiquinol-cytochrome c reductase subunit 6 [K00416]
  Uqcrb (110307592): ubiquinol-cytochrome c reductase subunit 7 [K00417]
  Uqcrq (110305329): ubiquinol-cytochrome c reductase subunit 8 [K00418]
  Uqcr10 (110305535): ubiquinol-cytochrome c reductase subunit 9 [K00419]
  Uqcr11 (110303676): ubiquinol-cytochrome c reductase subunit 10 [K00420]
  Gpx7 (110293254): glutathione peroxidase 7 isoform X1 [K00432; EC 1.11.1.9]
  Gpx1 (110301539): glutathione peroxidase 1 [K00432; EC 1.11.1.9]
  Gpx3 (110305315): glutathione peroxidase 3 [K00432; EC 1.11.1.9]
  Gpx2 (110306657): glutathione peroxidase 2 [K00432; EC 1.11.1.9]
  Gpx8 (110308236): probable glutathione peroxidase 8 isoform X1 [K00432; EC 1.11.1.9]
  Gpx6 (110308285): glutathione peroxidase 6 [K00432; EC 1.11.1.9]
  Gpx5 (110308287): epididymal secretory glutathione peroxidase [K00432; EC 1.11.1.9]
  Pik3c3 (110284734): phosphatidylinositol 3-kinase catalytic subunit type 3 isoform X1 [K00914; EC 2.7.1.137]
  Casp1 (110302061): caspase-1 [K01370; EC 3.4.22.36]
  Apaf1 (110302801): apoptotic protease-activating factor 1 isoform X1 [K02084]
  ATP8 (20832246): F-type H+-transporting ATPase subunit 8 [K02125]
  ATP6 (20832247): F-type H+-transporting ATPase subunit a [K02126]
  Atp5pb (110290664): F-type H+-transporting ATPase subunit b [K02127]
  Atp5mc3 (110285393): F-type H+-transporting ATPase subunit c [K02128]
  110286904: F-type H+-transporting ATPase subunit c [K02128]
  Atp5mc1 (110305296): F-type H+-transporting ATPase subunit c [K02128]
  Atp5mc2 (110310436): F-type H+-transporting ATPase subunit c [K02128]
  Atp5pf (110311267): F-type H+-transporting ATPase subunit 6 [K02131]
  Atp5f1a (110285067): F-type H+-transporting ATPase subunit alpha [K02132]
  Atp5f1b (110302852): F-type H+-transporting ATPase subunit beta [K02133; EC 7.1.2.2]
  Atp5f1d (110303208): F-type H+-transporting ATPase subunit delta [K02134]
  Atp5f1e (110289575): F-type H+-transporting ATPase subunit epsilon [K02135]
  110284456: F-type H+-transporting ATPase subunit gamma [K02136]
  Atp5po (110311612): F-type H+-transporting ATPase subunit O [K02137]
  Atp5pd (110304994): F-type H+-transporting ATPase subunit d [K02138]
  Bad (110285481): bcl2-associated agonist of cell death isoform X1 [K02158]
  Bax (110297919): apoptosis regulator BAX isoform X1 [K02159]
  Bcl2 (110302433): apoptosis regulator Bcl-2 [K02161]
  Casp3 (110299851): caspase-3 [K02187; EC 3.4.22.56]
  COX1 (20832244): cytochrome c oxidase subunit 1 [K02256; EC 7.1.1.9]
  COX2 (20832245): cytochrome c oxidase subunit 2 [K02261]
  COX3 (20832248): cytochrome c oxidase subunit 3 [K02262]
  Cox4i2 (110290300): cytochrome c oxidase subunit 4 isoform 2, mitochondrial [K02263]
  Cox4i1 (110299870): cytochrome c oxidase subunit 4 isoform 1, mitochondrial [K02263]
  Cox5a (110301284): cytochrome c oxidase subunit 5a [K02264]
  Cox5b (110299123): cytochrome c oxidase subunit 5b [K02265]
  Cox6a1 (110294674): cytochrome c oxidase subunit 6A1, mitochondrial [K02266]
  Cox7c (110308172): cytochrome c oxidase subunit 7c [K02272]
  Cox8a (110285636): cytochrome c oxidase subunit 8A, mitochondrial [K02273]
  110299481: cytochrome c oxidase subunit 8B, mitochondrial [K02273]
  Daxx (110284048): death domain-associated protein 6 [K02308]
  Psma1 (110297192): proteasome subunit alpha type-1 [K02725; EC 3.4.25.1]
  Psma2 (110307953): proteasome subunit alpha type-2 [K02726; EC 3.4.25.1]
  Psma3 (110306779): proteasome subunit alpha type-3 isoform X1 [K02727; EC 3.4.25.1]
  Psma4 (110301846): proteasome subunit alpha type-4 [K02728; EC 3.4.25.1]
  Psma5 (110290942): proteasome subunit alpha type-5 [K02729; EC 3.4.25.1]
  Psma6 (110306688): proteasome subunit alpha type-6 isoform X1 [K02730; EC 3.4.25.1]
  Psma8 (110284798): proteasome subunit alpha-type 8 [K02731; EC 3.4.25.1]
  Psma7 (110311538): proteasome subunit alpha type-7 [K02731; EC 3.4.25.1]
  110291927: proteasome subunit beta type-1-like [K02732; EC 3.4.25.1]
  Psmb1 (110312695): proteasome subunit beta type-1 isoform X2 [K02732; EC 3.4.25.1]
  Psmb2 (110292885): proteasome subunit beta type-2 [K02734; EC 3.4.25.1]
  Psmb3 (110305322): proteasome subunit beta type-3 [K02735; EC 3.4.25.1]
  Psmb4 (110290911): proteasome subunit beta type-4 [K02736; EC 3.4.25.1]
  Psmb5 (110309265): proteasome subunit beta type-5 [K02737; EC 3.4.25.1]
  Psmb6 (110304953): proteasome subunit beta type-6 [K02738; EC 3.4.25.1]
  Psmb7 (110290539): proteasome subunit beta type-7 [K02739; EC 3.4.25.1]
  Psmd2 (110311838): 26S proteasome non-ATPase regulatory subunit 2 [K03028]
  Psmd4 (110291312): 26S proteasome non-ATPase regulatory subunit 4 isoform X1 [K03029]
  Psmd14 (110312429): 26S proteasome non-ATPase regulatory subunit 14 [K03030]
  Psmd8 (110297439): 26S proteasome non-ATPase regulatory subunit 8 [K03031]
  110310149: 26S proteasome regulatory subunit N12 [K03031]
  Psmd1 (110297417): 26S proteasome non-ATPase regulatory subunit 1 [K03032]
  Psmd3 (110305585): 26S proteasome non-ATPase regulatory subunit 3 [K03033]
  Psmd12 (110305471): 26S proteasome non-ATPase regulatory subunit 12 [K03035]
  Psmd11 (110305244): 26S proteasome non-ATPase regulatory subunit 11 [K03036]
  Psmd6 (110309090): 26S proteasome non-ATPase regulatory subunit 6 [K03037]
  Psmd7 (110299914): 26S proteasome non-ATPase regulatory subunit 7 [K03038]
  Psmd13 (110297527): 26S proteasome non-ATPase regulatory subunit 13 [K03039]
  Psmc2 (110294061): 26S proteasome regulatory subunit 7 [K03061]
  110296731: 26S proteasome regulatory subunit T2 [K03062]
  Psmc1 (110306580): 26S proteasome regulatory subunit 4 [K03062]
  Psmc4 (110297562): 26S proteasome regulatory subunit 6B [K03063]
  Psmc6 (110309409): 26S proteasome regulatory subunit 10B [K03064]
  Psmc3 (110309043): 26S proteasome regulatory subunit 6A [K03065]
  Psmc5 (110305768): 26S proteasome regulatory subunit 8 [K03066]
  Tnf (110284110): tumor necrosis factor [K03156]
  Tnfrsf1a (110296205): tumor necrosis factor receptor superfamily member 1A [K03158]
  Traf2 (110289986): TNF receptor-associated factor 2 isoform X1 [K03173; EC 2.3.2.27]
  Eif2s1 (110306909): translation initiation factor 2 subunit 1 [K03237]
  Cat (110310587): catalase [K03781; EC 1.11.1.6]
  ND1 (20832255): NADH-ubiquinone oxidoreductase chain 1 [K03878; EC 7.1.1.2]
  ND2 (20832243): NADH-ubiquinone oxidoreductase chain 2 [K03879; EC 7.1.1.2]
  ND3 (20832249): NADH-ubiquinone oxidoreductase chain 3 [K03880; EC 7.1.1.2]
  ND4 (20832251): NADH-ubiquinone oxidoreductase chain 4 [K03881; EC 7.1.1.2]
  ND4L (20832250): NADH-ubiquinone oxidoreductase chain 4L [K03882; EC 7.1.1.2]
  ND5 (20832252): NADH-ubiquinone oxidoreductase chain 5 [K03883; EC 7.1.1.2]
  ND6 (20832253): NADH-ubiquinone oxidoreductase chain 6 [K03884; EC 7.1.1.2]
  Ndufs1 (110303675): NADH dehydrogenase (ubiquinone) Fe-S protein 1 [K03934; EC 7.1.1.2]
  Ndufs2 (110305317): NADH dehydrogenase (ubiquinone) Fe-S protein 2 [K03935; EC 7.1.1.2]
  Ndufs3 (110285968): NADH dehydrogenase (ubiquinone) Fe-S protein 3 [K03936; EC 7.1.1.2]
  Ndufs4 (110308027): NADH dehydrogenase (ubiquinone) Fe-S protein 4 [K03937]
  Ndufs5 (110293110): NADH dehydrogenase (ubiquinone) Fe-S protein 5 [K03938]
  Ndufs6 (110308271): NADH dehydrogenase (ubiquinone) Fe-S protein 6 [K03939]
  Ndufs7 (110303508): NADH dehydrogenase (ubiquinone) Fe-S protein 7 [K03940; EC 7.1.1.2]
  Ndufs8 (110285582): NADH dehydrogenase (ubiquinone) Fe-S protein 8 [K03941; EC 7.1.1.2]
  Ndufv1 (110285596): NADH dehydrogenase (ubiquinone) flavoprotein 1 [K03942; EC 7.1.1.2]
  Ndufv2 (110312153): NADH dehydrogenase (ubiquinone) flavoprotein 2 [K03943; EC 7.1.1.2]
  Ndufv3 (110283628): NADH dehydrogenase (ubiquinone) flavoprotein 3 [K03944]
  Ndufa1 (110288945): NADH dehydrogenase (ubiquinone) 1 alpha subcomplex subunit 1 [K03945]
  Ndufa2 (110284658): NADH dehydrogenase (ubiquinone) 1 alpha subcomplex subunit 2 [K03946]
  Ndufa3 (110298828): NADH dehydrogenase (ubiquinone) 1 alpha subcomplex subunit 3 [K03947]
  Coxfa4 (110296721): NADH dehydrogenase (ubiquinone) 1 alpha subcomplex subunit 4 [K03948]
  Coxfa4l2 (110302966): NADH dehydrogenase (ubiquinone) 1 alpha subcomplex subunit 4 [K03948]
  Ndufa5 (110296250): NADH dehydrogenase (ubiquinone) 1 alpha subcomplex subunit 5 [K03949]
  Ndufa6 (110310644): NADH dehydrogenase (ubiquinone) 1 alpha subcomplex subunit 6 [K03950]
  Ndufa7 (110312740): NADH dehydrogenase (ubiquinone) 1 alpha subcomplex subunit 7 [K03951]
  Ndufa8 (110286427): NADH dehydrogenase (ubiquinone) 1 alpha subcomplex subunit 8 [K03952]
  Ndufa9 (110296276): NADH dehydrogenase (ubiquinone) 1 alpha subcomplex subunit 9 [K03953]
  Ndufa10 (110301418): NADH dehydrogenase (ubiquinone) 1 alpha subcomplex subunit 10 [K03954]
  Ndufab1 (110298375): NADH dehydrogenase (ubiquinone) 1 alpha/beta subcomplex 1, acyl-carrier protein [K03955]
  Ndufa11 (110284007): NADH dehydrogenase (ubiquinone) 1 alpha subcomplex subunit 11 [K03956]
  Ndufb1 (110306743): NADH dehydrogenase (ubiquinone) 1 beta subcomplex subunit 1 [K03957]
  Ndufb2 (110296765): NADH dehydrogenase (ubiquinone) 1 beta subcomplex subunit 2 [K03958]
  Ndufb3 (110299349): NADH dehydrogenase (ubiquinone) 1 beta subcomplex subunit 3 [K03959]
  Ndufb4 (110311697): NADH dehydrogenase (ubiquinone) 1 beta subcomplex subunit 4 [K03960]
  Ndufb5 (110291308): NADH dehydrogenase (ubiquinone) 1 beta subcomplex subunit 5 [K03961]
  Ndufb6 (110293262): NADH dehydrogenase (ubiquinone) 1 beta subcomplex subunit 6 [K03962]
  Ndufb7 (110300428): NADH dehydrogenase (ubiquinone) 1 beta subcomplex subunit 7 [K03963]
  Ndufb8 (110286052): NADH dehydrogenase (ubiquinone) 1 beta subcomplex subunit 8 [K03964]
  Ndufb9 (110310628): NADH dehydrogenase (ubiquinone) 1 beta subcomplex subunit 9 [K03965]
  Ndufb10 (110283896): NADH dehydrogenase (ubiquinone) 1 beta subcomplex subunit 10 [K03966]
  Ndufc1 (110291621): NADH dehydrogenase (ubiquinone) 1 subunit C1 [K03967]
  Ndufc2 (110298646): NADH dehydrogenase (ubiquinone) 1 subunit C2 [K03968]
  Ppp3ca (110290686): serine/threonine-protein phosphatase 2B catalytic subunit alpha isoform isoform X2 [K04348; EC 3.1.3.16]
  Ppp3cb (110309045): serine/threonine-protein phosphatase 2B catalytic subunit beta isoform isoform X1 [K04348; EC 3.1.3.16]
  Ppp3cc (110309273): serine/threonine-protein phosphatase 2B catalytic subunit gamma isoform isoform X1 [K04348; EC 3.1.3.16]
  Atf4 (110310868): cyclic AMP-dependent transcription factor ATF-4 [K04374]
  Rac1 (110293965): ras-related C3 botulinum toxin substrate 1 [K04392]
  Casp9 (110293440): caspase-9 [K04399; EC 3.4.22.62]
  Map3k5 (110303338): mitogen-activated protein kinase kinase kinase 5 [K04426; EC 2.7.11.25]
  Map2k3 (110304977): dual specificity mitogen-activated protein kinase kinase 3 [K04432; EC 2.7.12.2]
  Map2k6 (110304684): dual specificity mitogen-activated protein kinase kinase 6 isoform X1 [K04433; EC 2.7.12.2]
  Mapk12 (110310902): mitogen-activated protein kinase 12 [K04441; EC 2.7.11.24]
  Mapk11 (110310903): mitogen-activated protein kinase 11 isoform X2 [K04441; EC 2.7.11.24]
  Mapk14 (110312437): mitogen-activated protein kinase 14 isoform X1 [K04441; EC 2.7.11.24]
  Mapk13 (110312562): mitogen-activated protein kinase 13 [K04441; EC 2.7.11.24]
  Tp53 (110305297): cellular tumor antigen p53 isoform X1 [K04451]
  Ddit3 (110302857): DNA damage-inducible transcript 3 protein [K04452]
  Ubqln2 (110287241): ubiquilin-2 [K04523]
  Ubqln4 (110291212): ubiquilin-4 isoform X1 [K04523]
  Ubqln3 (110299443): ubiquilin-3 isoform X1 [K04523]
  Ubqln1 (110307849): ubiquilin-1 isoform X1 [K04523]
  Prkn (110312630): E3 ubiquitin-protein ligase parkin isoform X1 [K04556; EC 2.3.2.31]
  Sod1 (110311957): superoxide dismutase, Cu-Zn family [K04565; EC 1.15.1.1]
  Ccs (110285448): copper chaperone for superoxide dismutase [K04569]
  Bcl2l1 (110288823): bcl-2-like protein 1 [K04570]
  Nefl (110309553): neurofilament light polypeptide [K04572]
  Nefm (110309563): neurofilament medium polypeptide [K04573]
  Nefh (110305910): neurofilament heavy polypeptide [K04574]
  Als2 (110296120): alsin [K04575]
  Hap1 (110306147): huntingtin-associated protein 1 isoform X1 [K04647]
  Dctn1 (110295892): dynactin subunit 1 isoform X8 [K04648]
  110302047: caspase-12 isoform X2 [K04741; EC 3.4.22.-]
  Itpr3 (110312193): inositol 1,4,5-trisphosphate receptor type 3 [K04960]
  Erbb4 (110312376): receptor tyrosine-protein kinase erbB-4 isoform X1 [K05085; EC 2.7.10.1]
  Tnfrsf1b (110292554): tumor necrosis factor receptor superfamily member 1B [K05141]
  Gria1 (110306195): glutamate receptor 1 isoform X2 [K05197]
  Gria2 (110292004): glutamate receptor 2 isoform X5 [K05198]
  Grin1 (110285719): glutamate receptor ionotropic, NMDA 1 isoform X1 [K05208]
  Grin2a (110311574): glutamate receptor ionotropic, NMDA 2A [K05209]
  Grin2b (110296148): glutamate receptor ionotropic, NMDA 2B [K05210]
  Grin2c (110305122): glutamate receptor ionotropic, NMDA 2C [K05211]
  Grin2d (110298186): glutamate receptor ionotropic, NMDA 2D [K05212]
  Tbk1 (110303265): serine/threonine-protein kinase TBK1 [K05410; EC 2.7.11.10]
  Nrg1 (110300783): neuregulin 1 [K05455]
  Nrg2 (110284594): neuregulin 2 [K05456]
  Nrg3 (110308897): neuregulin 3 [K05457]
  Nrg4 (110302082): neuregulin 4 [K05458]
  Slc1a2 (110287433): solute carrier family 1 (glial high affinity glutamate transporter), member 2 [K05613]
  Pink1 (110292810): serine/threonine-protein kinase PINK1, mitochondrial [K05688; EC 2.7.11.1]
  Actb (110295381): actin, cytoplasmic 1 [K05692]
  Actg1 (110304283): actin, cytoplasmic 2 [K05692]
  Pfn2 (110287579): profilin-2 [K05759]
  Pfn1 (110305574): profilin-1 [K05759]
  Pfn4 (110307436): profilin-4 [K05759]
  Pfn3 (110308017): profilin-3 [K05759]
  115030076: profilin-1-like [K05759]
  110294695: LOW QUALITY PROTEIN: voltage-dependent anion-selective channel protein 1-like [K05862]
  Vdac1 (110304481): voltage-dependent anion-selective channel protein 1 [K05862]
  Ppp3r2 (110293037): calcineurin subunit B type 2 [K06268]
  Ppp3r1 (110304839): calcineurin subunit B type 1 [K06268]
  Adrm1 (110311506): proteasomal ubiquitin receptor ADRM1 [K06691]
  Psmd9 (110294575): 26S proteasome non-ATPase regulatory subunit 9 [K06693]
  Mtor (110292680): serine/threonine-protein kinase mTOR [K07203; EC 2.7.11.1]
  110288534: tubulin alpha-1 chain-like [K07374]
  110291381: tubulin alpha-1B chain [K07374]
  Tuba8 (110295773): tubulin alpha-8 chain [K07374]
  110296015: tubulin alpha-3 chain [K07374]
  110297783: tubulin alpha-1C chain-like [K07374]
  Tuba4a (110304519): tubulin alpha-4A chain isoform X1 [K07374]
  Tubal3 (110308300): tubulin alpha chain-like 3 [K07374]
  110310101: tubulin alpha-1C chain-like [K07374]
  Tubb4a (110284210): tubulin beta-4A chain [K07375]
  Tubb6 (110284425): tubulin beta-6 chain [K07375]
  Tubb1 (110289733): tubulin beta-1 chain [K07375]
  Tubb4b (110290285): tubulin beta-4B chain [K07375]
  Tubb3 (110299689): tubulin beta-3 chain [K07375]
  110307609: tubulin beta-2B chain isoform X1 [K07375]
  Tubb (110312171): tubulin beta chain [K07375]
  Prph (110311048): peripherin isoform X1 [K07607]
  Rab1a (110304289): ras-related protein Rab-1A [K07874]
  Rab5a (110312675): ras-related protein Rab-5A [K07887]
  Rab8a (110299787): ras-related protein Rab-8A [K07901]
  Rab39b (110289087): ras-related protein Rab-39B [K07925]
  Ulk2 (110304290): serine/threonine-protein kinase ULK2 isoform X1 [K08269; EC 2.7.11.1]
  Atg13 (110312135): autophagy-related protein 13 isoform X3 [K08331]
  Pik3r4 (110301553): phosphoinositide 3-kinase regulatory subunit 4 [K08333; EC 2.7.11.1]
  Becn1 (110304706): beclin-1 isoform X1 [K08334]
  Cycs (110296815): cytochrome c [K08738]
  110303728: cytochrome c [K08738]
  110309371: cytochrome c [K08738]
  Ern1 (110304299): serine/threonine-protein kinase/endoribonuclease IRE1 [K08852; EC 2.7.11.1, 3.1.26.-]
  Eif2ak3 (110296130): eukaryotic translation initiation factor 2-alpha kinase 3 isoform X1 [K08860; EC 2.7.11.1]
  Xbp1 (110305540): LOW QUALITY PROTEIN: X-box-binding protein 1 [K09027]
  Atf6 (110292204): cyclic AMP-dependent transcription factor ATF-6 alpha isoform X4 [K09054]
  Tpr (110288454): nucleoprotein TPR [K09291]
  Hspa5 (110308976): endoplasmic reticulum chaperone BiP [K09490; EC 5.6.1.10]
  Kif5b (110284486): kinesin-1 heavy chain isoform X1 [K10396; EC 5.6.1.3]
  Kif5a (110302771): kinesin heavy chain [K10396; EC 5.6.1.3]
  Kif5c (110311369): kinesin heavy chain [K10396; EC 5.6.1.3]
  Klc2 (110285585): kinesin light chain 2 [K10407]
  Klc3 (110297583): kinesin light chain 3 isoform X1 [K10407]
  Klc1 (110307396): kinesin light chain 1 isoform X1 [K10407]
  Klc4 (110312518): kinesin light chain 4 isoform X1 [K10407]
  110288425: LOW QUALITY PROTEIN: dynein heavy chain 7, axonemal-like [K10408]
  Dnah10 (110294292): dynein heavy chain 10, axonemal [K10408]
  110295232: dynein heavy chain 7, axonemal-like [K10408]
  Dnah6 (110296029): dynein heavy chain 6, axonemal [K10408]
  Dnah3 (110299128): dynein heavy chain 3, axonemal [K10408]
  Dnah17 (110304362): dynein heavy chain 17, axonemal isoform X1 [K10408]
  Dnah2 (110304623): dynein heavy chain 2, axonemal [K10408]
  Dnah9 (110306321): dynein heavy chain 9, axonemal [K10408]
  Dnah11 (110306661): dynein heavy chain 11, axonemal [K10408]
  Dnah1 (110308936): dynein heavy chain 1, axonemal isoform X1 [K10408]
  Dnah12 (110309015): dynein heavy chain 12, axonemal [K10408]
  Dnah5 (110310304): dynein heavy chain 5, axonemal [K10408]
  Dnah14 (110311608): dynein heavy chain 14, axonemal isoform X1 [K10408]
  Dnah8 (110312697): dynein heavy chain 8, axonemal [K10408]
  Dnai1 (110292390): dynein intermediate chain 1, axonemal isoform X1 [K10409]
  Dnali1 (110292691): axonemal dynein light intermediate polypeptide 1 [K10410]
  Dnal1 (110306855): dynein light chain 1, axonemal isoform X1 [K10411]
  Dnal4 (110310497): dynein light chain 4, axonemal isoform X1 [K10412]
  Dctn2 (110302822): dynactin subunit 2 isoform X2 [K10424]
  Dctn3 (110292618): dynactin subunit 3 [K10425]
  Dctn4 (110284726): dynactin subunit 4 isoform X2 [K10426]
  Dctn5 (110298207): dynactin subunit 5 [K10427]
  Dctn6 (110299888): dynactin subunit 6 [K10428]
  Map1lc3b (110299884): microtubule-associated proteins 1A/1B light chain 3B [K10435]
  Map1lc3a (110308937): microtubule-associated proteins 1A/1B light chain 3A [K10435]
  Setx (110290409): probable helicase senataxin isoform X1 [K10706; EC 5.6.2.5, 5.6.2.3]
  Vapb (110287007): vesicle-associated membrane protein-associated protein B/C [K10707]
  Sem1 (110296711): 26S proteasome complex subunit SEM1 [K10881]
  Dnai2 (110304928): dynein intermediate chain 2, axonemal isoform X1 [K11143]
  Ndufb11 (110287475): NADH dehydrogenase (ubiquinone) 1 beta subcomplex subunit 11 [K11351]
  Ndufa12 (110303419): NADH dehydrogenase (ubiquinone) 1 alpha subcomplex subunit 12 [K11352]
  Ndufa13 (110300347): NADH dehydrogenase (ubiquinone) 1 alpha subcomplex subunit 13 [K11353]
  Hdac6 (110286792): histone deacetylase 6 [K11407; EC 3.5.1.98]
  Tomm40 (110297512): mitochondrial import receptor subunit TOM40 [K11518]
  Tomm40l (110305263): mitochondrial import receptor subunit TOM40 [K11518]
  Derl1 (110310509): Derlin-1 [K11519]
  110302686: LOW QUALITY PROTEIN: E3 SUMO-protein ligase RanBP2-like [K12172; EC 2.3.2.-]
  Chmp2b (110311481): charged multivesicular body protein 2b [K12192]
  Tank (110285228): TRAF family member-associated NF-kappa-B activator [K12650]
  110287357: heterogeneous nuclear ribonucleoprotein A3-like isoform X1 [K12741]
  110290303: LOW QUALITY PROTEIN: heterogeneous nuclear ribonucleoprotein A3-like [K12741]
  Hnrnpa1 (110310344): heterogeneous nuclear ribonucleoprotein A1 isoform X2 [K12741]
  Hnrnpa3 (110312439): heterogeneous nuclear ribonucleoprotein A3 isoform X1 [K12741]
  110288243: aly/REF export factor 2-like [K12881]
  110288362: THO complex subunit 4-like [K12881]
  110289025: aly/REF export factor 2-like [K12881]
  110299590: aly/REF export factor 2 [K12881]
  Alyref (110305355): THO complex subunit 4 [K12881]
  Ncbp1 (110292304): nuclear cap-binding protein subunit 1 isoform X1 [K12882]
  Srsf3 (110312663): serine/arginine-rich splicing factor 3 [K12892]
  Srsf7 (110283779): serine/arginine-rich splicing factor 7 isoform X1 [K12896]
  Fus (110298234): RNA-binding protein FUS isoform X1 [K13098]
  Hnrnpa2b1 (110296059): heterogeneous nuclear ribonucleoproteins A2/B1 isoform X1 [K13158]
  Matr3 (110284489): matrin 3 [K13213]
  Nos1 (110294416): nitric oxide synthase, brain isoform X2 [K13240; EC 1.14.13.39]
  Nos2 (110304621): nitric oxide synthase, inducible [K13241; EC 1.14.13.39]
  Vcp (110292814): transitional endoplasmic reticulum ATPase [K13525]
  Sec13 (110296061): protein SEC13 homolog [K14004]
  110307094: protein SEC13 homolog [K14004]
  Nxt2 (110286618): NTF2-related export protein 1/2 [K14285]
  Nxt1 (110289496): NTF2-related export protein 1/2 [K14285]
  110296557: nuclear pore complex protein Nup50 [K14295]
  Nup50 (110310295): nuclear pore complex protein Nup50 [K14295]
  Nup153 (110307891): nuclear pore complex protein Nup153 [K14296]
  Nup98 (110298195): nuclear pore complex protein Nup98-Nup96 isoform X1 [K14297]
  Rae1 (110310714): mRNA export factor [K14298]
  Seh1l (115029031): nucleoporin SEH1 isoform X2 [K14299]
  Nup133 (110300372): nuclear pore complex protein Nup133 [K14300]
  Nup107 (110303092): nuclear pore complex protein Nup107 [K14301]
  Nup37 (110303341): nucleoporin Nup37 [K14302]
  Nup160 (110310265): nuclear pore complex protein Nup160 isoform X2 [K14303]
  Nup85 (110304462): nuclear pore complex protein Nup85 [K14304]
  Nup43 (110302859): nucleoporin Nup43 [K14305]
  Nup62 (110297553): nuclear pore complex protein Nup62 [K14306]
  Nup58 (110309222): nucleoporin p58/p45 [K14307]
  Nup54 (110293893): nuclear pore complex protein Nup54 [K14308]
  Nup93 (110299890): nuclear pore complex protein Nup93 [K14309]
  Nup205 (110295556): nuclear pore complex protein Nup205 isoform X1 [K14310]
  Nup188 (110290202): nuclear pore complex protein Nup188 [K14311]
  Nup155 (110310207): nuclear pore complex protein Nup155 [K14312]
  Nup35 (110286989): nuclear pore complex protein Nup53 [K14313]
  Nup210l (110291008): nuclear pore complex protein Nup210 [K14314]
  Nup210 (110295711): nuclear pore complex protein Nup210 [K14314]
  Ndc1 (110292865): nucleoporin NDC1 [K14315]
  110294039: nuclear pore complex protein Nup121 [K14316]
  Pom121l2 (110308453): nuclear pore complex protein Nup121 [K14316]
  Nup214 (110311834): nuclear pore complex protein Nup214 [K14317]
  Nup88 (110305817): nuclear pore complex protein Nup88 [K14318]
  110302322: LOW QUALITY PROTEIN: sequestosome-1-like [K14381]
  Sqstm1 (110304268): sequestosome-1 isoform X1 [K14381]
  Actr1a (110285608): alpha-centractin isoform X1 [K16575]
  Actr1b (110298344): beta-centractin [K16575]
  Actr10 (110306760): actin-related protein 10 [K16576]
  110287826: angiogenin-4 [K16631; EC 3.1.27.-]
  Anxa11 (110309159): annexin A11 [K17095]
  Anxa7 (110309205): annexin A7 isoform X2 [K17095]
  Rb1cc1 (110308865): RB1-inducible coiled-coil protein 1 isoform X1 [K17589]
  Atg14 (110309163): beclin 1-associated autophagy-related key regulator [K17889]
  Atg2a (110285359): autophagy-related protein 2 homolog A isoform X1 [K17906]
  Atg2b (110307411): autophagy-related protein 2 homolog B [K17906]
  Wipi2 (110294285): WD repeat domain phosphoinositide-interacting protein 2 [K17908]
  Wipi1 (110305706): WD repeat domain phosphoinositide-interacting protein 1 [K17908]
  Ambra1 (110309853): activating molecule in BECN1-regulated autophagy protein 1 isoform X1 [K17985]
  Gle1 (110289916): nucleoporin GLE1 [K18723]
  Spg11 (110306975): spatacsin [K19026]
  Atg101 (110310450): autophagy-related protein 101 [K19730]
  Optn (110289680): optineurin [K19946]
  Mcu (110302688): calcium uniporter protein, mitochondrial [K20858]
  Nrbf2 (110303356): nuclear receptor-binding factor 2 isoform X1 [K21246]
  Ulk1 (110294005): serine/threonine-protein kinase ULK1 isoform X1 [K21357; EC 2.7.11.1]
  Chchd10 (110303324): coiled-coil-helix-coiled-coil-helix domain-containing protein 10 [K22759]
  Fig4 (110302995): phosphatidylinositol 3,5-bisphosphate 5-phosphatase [K22913; EC 3.1.3.-]
  Tardbp (110292279): TAR DNA-binding protein 43 [K23600]
  C9orf72 (110292665): guanine nucleotide exchange C9orf72 homolog [K23609]
  Wdr41 (110307979): WD repeat-containing protein 41 isoform X1 [K23610]
  Smcr8 (110305223): guanine nucleotide exchange protein SMCR8 [K23611]
  Atxn2 (110293837): ataxin-2 [K23625]
  Atxn2l (110299200): ataxin-2 [K23625]
